Organism: Theobroma cacao
Source: CocoaCyc enzyme list, placed on PMN pathways by enzyme name (computationally predicted pathway/genome database)

Reactions in order:
1. D-serine => 2-aminoprop-2-enoate + H2O
   enzyme: D-serine ammonia-lyase (pyruvate-forming), encoded by Thecc.03G276800
2. 2-aminoprop-2-enoate => 2-iminopropanoate (spontaneous)
3. 2-iminopropanoate + H2O => pyruvate + ammonium (EC 3.5.99.10; spontaneous)
   enzyme: 2-iminopropanoate deaminase, encoded by Thecc.07G036800

Genes (2): Thecc.03G276800, Thecc.07G036800

The pathway described above is: D-serine degradation

Identifier: PWY0-1535
Pathway class: D-Amino Acid Degradation
Part of: D-serine metabolism
Linked pathways: D-serine -> serine racemization
Evidence in the reference record: experimental
